Organism: Muricoccus pecuniae. Proteins placed by automatic annotation (unreviewed entries).

Other members. Genes: FHS87_000321 (A0A840XYI7)

Pathway: UDP-alpha-D-xylose biosynthesis (nucleotide-sugar biosynthesis) in Muricoccus pecuniae.
